A KEGG organism pathway
Organism: Cololabis saira (Pacific saury) (Eukaryotes > Animals > Fishes > other Teleostei)
Derived from the reference map by orthology, which does not show that the pathway is active here.

[Reaction sequence 1]
1) Propanoyl-CoA => (S)-Methylmalonyl-CoA. ATP + Propanoyl-CoA + HCO3- <=> ADP + Orthophosphate + (S)-Methylmalonyl-CoA (R01859, EC 6.4.1.3). Catalysed by propionyl-CoA carboxylase alpha subunit: pcca (133463370); propionyl-CoA carboxylase beta subunit: pccb (133462556).
2) (S)-Methylmalonyl-CoA => (R)-Methylmalonyl-CoA. (R)-Methylmalonyl-CoA <=> (S)-Methylmalonyl-CoA (R02765, EC 5.1.99.1). Catalysed by methylmalonyl-CoA/ethylmalonyl-CoA epimerase: 133420478, 133461298.
3) (R)-Methylmalonyl-CoA <=> Succinyl-CoA (R00833, EC 5.4.99.2). Catalysed by methylmalonyl-CoA mutase: mmut (133464759).

[Reaction sequence 2 (genes listed for only part of it)]
1) D-Ribulose 1,5-bisphosphate => 2-Phosphoglycolate + 3-Phospho-D-glycerate. Reaction R03140. No gene is listed for this step.
2) 2-Phosphoglycolate => Glycolate. 2-Phosphoglycolate + H2O <=> Glycolate + Orthophosphate (R01334, EC 3.1.3.18). Catalysed by phosphoglycolate phosphatase: pgp (133418774).
3) Glycolate + Oxygen <=> Glyoxylate + Hydrogen peroxide (R00475, EC 1.1.3.15). Catalysed by (S)-2-hydroxy-acid oxidase: hao1 (133422226), hao2 (133445834).
4) Hydrogen peroxide => Oxygen. 2 Hydrogen peroxide <=> Oxygen + 2 H2O (R00009, EC 1.11.1.6). Catalysed by catalase: cat (133443693).
5) From the product of step 3: Glyoxylate + L-Glutamate => 2-Oxoglutarate + Glycine. Glycine + 2-Oxoglutarate <=> Glyoxylate + L-Glutamate (R00372, EC 2.6.1.44). Catalysed by alanine-glyoxylate transaminase / (R)-3-amino-2-methylpropionate-pyruvate transaminase: 133454923, 133454924; alanine-glyoxylate transaminase / serine-glyoxylate transaminase / serine-pyruvate transaminase: agxtb (133452711), agxta (133458059).
  Alternative to step 5: Glyoxylate => Glycine. L-Alanine + Glyoxylate <=> Pyruvate + Glycine (R00369, EC 2.6.1.44). Catalysed by alanine-glyoxylate transaminase / (R)-3-amino-2-methylpropionate-pyruvate transaminase: 133454923, 133454924; alanine-glyoxylate transaminase / serine-glyoxylate transaminase / serine-pyruvate transaminase: agxtb, agxta.
6) Glycine => L-Serine. 5,10-Methylenetetrahydrofolate + Glycine + H2O <=> Tetrahydrofolate + L-Serine (R00945, EC 2.1.2.1). Catalysed by glycine hydroxymethyltransferase: shmt1 (133421691), shmt2 (133448323), 133457357.
7) L-Serine + Glyoxylate <=> Hydroxypyruvate + Glycine (R00588, EC 2.6.1.45). Catalysed by alanine-glyoxylate transaminase / serine-glyoxylate transaminase / serine-pyruvate transaminase: agxtb, agxta.
8) Hydroxypyruvate => D-Glycerate. D-Glycerate + NAD+ <=> Hydroxypyruvate + NADH + H+ (R01388, EC 1.1.1.81). Catalysed by glyoxylate/hydroxypyruvate reductase: grhprb (133421865), grhpra (133446964). Alternatively: D-Glycerate + NADP+ <=> Hydroxypyruvate + NADPH + H+ (R01392, EC 1.1.1.79, 1.1.1.81). Catalysed by glyoxylate/hydroxypyruvate reductase: grhprb, grhpra.
9) D-Glycerate => 3-Phospho-D-glycerate. Reaction R01514. No gene is listed for this step.
10) From the product of step 7: Glycine => Ammonia. Glycine + Tetrahydrofolate + NAD+ <=> 5,10-Methylenetetrahydrofolate + Ammonia + CO2 + NADH + H+ (R01221, EC 1.4.1.27). Catalysed by glycine cleavage system P protein (glycine dehydrogenase): gldc (133450732); dihydrolipoyl dehydrogenase: dldh (133444788); glycine cleavage system T protein (aminomethyltransferase): amt (133457388); glycine cleavage system H protein: gcshb (133420745), gcsha (133444765).

[Reaction sequence 3 (genes listed for only part of it)]
1) Acetyl-CoA + Oxaloacetate <=> Citrate. Citrate + CoA <=> Acetyl-CoA + H2O + Oxaloacetate (R00351, EC 2.3.3.1). Catalysed by citrate synthase: cs (133456759).
2) Citrate <=> cis-Aconitate. Citrate <=> cis-Aconitate + H2O (R01325, EC 4.2.1.3). Catalysed by aconitate hydratase: aco2 (133418759), aco1 (133420299), 133421394.
3) cis-Aconitate <=> Isocitrate. Isocitrate <=> cis-Aconitate + H2O (R01900, EC 4.2.1.3). Catalysed by aconitate hydratase: aco2, aco1, 133421394.
4) Isocitrate => Glyoxylate. Reaction R00479. No gene is listed for this step.
5) Acetyl-CoA + Glyoxylate => (S)-Malate. Reaction R00472 or R00473 then R10612. No gene is listed for this step.
6) (S)-Malate <=> Oxaloacetate. (S)-Malate + NAD+ <=> Oxaloacetate + NADH + H+ (R00342, EC 1.1.1.37). Catalysed by malate dehydrogenase: 133446520, mdh1ab (133463342); malate dehydrogenase: mdh2 (133426282).

[Further reactions]
  Acetyl-CoA => Acetoacetyl-CoA. 2 Acetyl-CoA <=> CoA + Acetoacetyl-CoA (R00238, EC 2.3.1.9). Catalysed by acetyl-CoA C-acetyltransferase: acat1 (133459871), acat2 (133464481).
  (2S)-Ethylmalonyl-CoA <=> (2R)-Ethylmalonyl-CoA (R09979, EC 5.1.99.1). Catalysed by methylmalonyl-CoA/ethylmalonyl-CoA epimerase: 133420478, 133461298.
  Glycolate <=> Glyoxylate. Glycolate + NADP+ <=> Glyoxylate + NADPH + H+ (R00465, EC 1.1.1.79). Catalysed by glyoxylate/hydroxypyruvate reductase: grhprb, grhpra.
  L-Glutamate => L-Glutamine. ATP + L-Glutamate + Ammonia <=> ADP + Orthophosphate + L-Glutamine (R00253, EC 6.3.1.2). Catalysed by glutamine synthetase: glula (133452727), 133454756.
  Hydroxypyruvate <=> 2-Hydroxy-3-oxopropanoate (R01394, EC 5.3.1.22). Catalysed by hydroxypyruvate isomerase: hyi (133457982).
  D-Glycerate => 2-Phospho-D-glycerate. D-Glycerate + ATP <=> 2-Phospho-D-glycerate + ADP (R08572, EC 2.7.1.165). Catalysed by glycerate 2-kinase: glyctk (133448641).
  Acetate => Acetyl-CoA. ATP + Acetate + CoA <=> AMP + Diphosphate + Acetyl-CoA (R00235, EC 6.2.1.1). Catalysed by acetyl-CoA synthetase: acss2l (133452457), 133456862, acss1 (133464664).
  4-Hydroxy-2-oxoglutarate <=> Pyruvate + Glyoxylate (R00470, EC 4.1.3.16). Catalysed by 4-hydroxy-2-oxoglutarate aldolase: hoga1 (133454314).
  N-Formylderivatives => Formate. L-Formylkynurenine + H2O <=> Formate + L-Kynurenine (R01959, EC 3.5.1.9). Catalysed by arylformamidase: afmid (133444707).

The pathway described above: Glyoxylate and dicarboxylate metabolism - Cololabis saira (Pacific saury)
KEGG pathway csai00630
Class: Metabolism > Carbohydrate metabolism

[Modules complete in this genome]
  Propanoyl-CoA metabolism, propanoyl-CoA => succinyl-CoA (M00741)
  Glycine cleavage system (M00621)
